A KEGG organism pathway
Organism: Clostridium tyrobutyricum (Prokaryotes > Bacteria > Clostridia > Clostridium)
Projected from a reference pathway through KEGG orthologs, so not all of it need apply to this organism.

Interactions and regulation (reference wiring, genes placed by orthology)
Key: -> activation, -| inhibition, => induced expression, =| repressed expression, --- binding, -+- dissociation, ..> indirect effect, -/- lost interaction, ... state change.
Oxygen -> CTK_C28000 [ciaH]
luxS is linked to R-THMF (relation type not given)
CTK_C13820 [nisK] -> CTK_C13810 [nisR] (phosphorylation)
CTK_C13810 [nisR] => CTK_C13820 [nisK]; CTK_C13810 [nisR]; CTK_C13780 [nisF]; CTK_C13790 [nisE]; CTK_C13800 [nisG]

Genes
luxS (CTK_C16710): S-ribosylhomocysteine lyase [K07173; EC 4.4.1.21]
hfq (CTK_C15470): host factor I protein Hfq [K03666]
pabB (CTK_C15660): para-aminobenzoate synthase component I [K01657; EC 4.1.3.27]
pabA (CTK_C15650): para-aminobenzoate synthase component II [K01658; EC 4.1.3.27]
CTK_C04720: glycosyltransferase, group 2 family protein [K12990; EC 2.4.1.-]
CTK_C12280: hypothetical protein [K11530; EC 5.3.1.32]
potD (CTK_C28290): spermidine/putrescine ABC transporter substrate-binding protein [K02055]
potC (CTK_C28270): spermidine/putrescine ABC transporter permease II [K02053]
potA (CTK_C28300): spermidine/putrescine ABC transporter ATP-binding protein [K02052]
CTK_C22280: putative long chain fatty acid-CoA ligase [K01897; EC 6.2.1.3]
CTK_C07440: hypothetical protein [K01897; EC 6.2.1.3]
CTK_C05870: FNR-like catabolite gene activator protein [K10914]
ribD (CTK_C23620): riboflavin biosynthesis protein RibD [K11752; EC 3.5.4.26, 1.1.1.193]
CTK_C29940: hypothetical protein [K09936]
CTK_C02330: hypothetical protein [K07800]
agrB (CTK_C02310): accessory gene regulator protein B [K07813]
CTK_C12160: AgrB-like protein [K07813]
CTK_C28000: sensor histidine kinase [K14982; EC 2.7.13.3]
CTK_C26060: peptide ABC transporter substrate-binding protein [K15580]
CTK_C05030: hypothetical protein [K02035]
CTK_C05040: oligopeptide ABC transporter permease [K02033]
CTK_C05050: oligopeptide ABC transporter permease [K02034]
CTK_C05060: oligopeptide ABC transporter ATPase [K02031]
CTK_C05070: hypothetical protein [K02032]
CTK_C30590: YidC/Oxa1 family membrane protein insertase [K03217]
CTK_C29020: preprotein translocase subunit SecE-like protein [K03073]
CTK_C02360: hypothetical protein [K03075]
secY (CTK_C28680): protein translocase subunit SecY [K03076]
CTK_C09000: hypothetical protein [K03210]
secA (CTK_C01680): protein translocase subunit SecA [K03070; EC 7.4.2.8]
ftsY (CTK_C18140): signal recognition particle receptor FtsY [K03110]
ffh (CTK_C18120): signal recognition particle protein [K03106; EC 3.6.5.4]
spo0A (CTK_C19430): stage 0 sporulation protein A [K07699]
CTK_C17380: hypothetical protein [K01114; EC 3.1.4.3]
CTK_C13820: hypothetical protein [K20487; EC 2.7.13.3]
CTK_C13810: two component transcriptional regulator, winged helix family [K20488]
CTK_C13780: ABC transporter ATP-binding protein [K20490]
CTK_C13790: ABC transporter permease protein [K20491]
CTK_C13800: ABC transporter permease protein [K20492]

This pathway is Quorum sensing - Clostridium tyrobutyricum.
KEGG pathway ctyk02024
Class: Cellular Processes > Cellular community - prokaryotes
